Organism: Musa acuminata
Source: MapMan bin assignment (PLAZA 5.0)

Membrane factor (1):
Ma05_g04650

ECHIDNA-YIP complex (9):
Ma01_g17440, Ma02_g08970, Ma03_g21560, Ma06_g20920, Ma08_g17210, Ma08_g30350, Ma08_g33100, Ma09_g02900, Ma09_g30150

MapMan bin: Vesicle trafficking > exocytic trafficking > secretory vesicle trafficking
Identifier: 22.5.3
Parent bin: Vesicle trafficking > exocytic trafficking
Child terms with annotated genes: Vesicle trafficking > exocytic trafficking > secretory vesicle trafficking > membrane trafficking factor (GFS9) (1); Vesicle trafficking > exocytic trafficking > secretory vesicle trafficking > ECHIDNA-YIP trafficking complex (9)
